Pathway: D-Amino acid metabolism - Francisella halioticida
KEGG pathway fha00470
Organism: Francisella halioticida (Prokaryotes > Bacteria > other Gammaproteobacteria > Francisella)
Projected from a reference pathway through KEGG orthologs, so not all of it need apply to this organism.
Class: Metabolism > Metabolism of other amino acids

## Reactions
- L-Alanine <=> D-Alanine (R00401, EC 5.1.1.1). Catalysed by alanine racemase: alr (CDV26_03560).
- D-Alanine => D-Alanyl-D-alanine. ATP + 2 D-Alanine <=> ADP + Orthophosphate + D-Alanyl-D-alanine (R01150, EC 6.3.2.4). Catalysed by D-alanine-D-alanine ligase: CDV26_01545.
- D-Glutamine => D-Glutamate. D-Glutamine + H2O <=> D-Glutamate + Ammonia (R01579, EC 3.5.1.2). Catalysed by glutaminase: glsA (CDV26_01665).
- D-Glutamate => UDP-N-acetylmuramoyl-L-alanyl-D-glutamate. ATP + UDP-N-acetylmuramoyl-L-alanine + D-Glutamate <=> ADP + Orthophosphate + UDP-N-acetylmuramoyl-L-alanyl-D-glutamate (R02783, EC 6.3.2.9). Catalysed by UDP-N-acetylmuramoylalanine--D-glutamate ligase: murD (CDV26_08375).
- L-Glutamate <=> D-Glutamate (R00260, EC 5.1.1.3). Catalysed by glutamate racemase: CDV26_03990.
- L-Ornithine <=> D-Ornithine (R00672, EC 5.1.1.12). Catalysed by ornithine racemase: CDV26_11600.
- meso-2,6-Diaminoheptanedioate => L-Lysine. meso-2,6-Diaminoheptanedioate <=> L-Lysine + CO2 (R00451, EC 4.1.1.20). Catalysed by diaminopimelate decarboxylase: CDV26_01815, CDV26_07400.
